A KEGG organism pathway
Organism: Melioribacter roseus (Prokaryotes > Bacteria > Ignavibacteriota > Melioribacter)
Derived from the reference map by orthology, which does not show that the pathway is active here.

Reaction sequence 1
1. D-Glucose 1-phosphate => dTDP-glucose. dTTP + D-Glucose 1-phosphate <=> Diphosphate + dTDP-glucose (R02328, EC 2.7.7.24). Catalysed by glucose-1-phosphate thymidylyltransferase: MROS_0841, MROS_1376.
2. dTDP-glucose => dTDP-4-oxo-6-deoxy-D-glucose. dTDP-glucose <=> dTDP-4-oxo-6-deoxy-D-glucose + H2O (R06513, EC 4.2.1.46). Catalysed by dTDP-glucose 4,6-dehydratase: MROS_0307, MROS_2698.
3. dTDP-4-oxo-6-deoxy-D-glucose <=> dTDP-4-dehydro-beta-L-rhamnose (R06514, EC 5.1.3.13). Catalysed by dTDP-4-dehydrorhamnose 3,5-epimerase: MROS_0365.
4. dTDP-4-dehydro-beta-L-rhamnose => dTDP-L-rhamnose. dTDP-L-rhamnose + NADP+ <=> dTDP-4-dehydro-beta-L-rhamnose + NADPH + H+ (R02777, EC 1.1.1.133). Catalysed by dTDP-4-dehydrorhamnose reductase: MROS_0376, MROS_1701, MROS_2180.

Compounds on the reference map, across all species
D-Glucose 1-phosphate; dTDP-4-dehydro-beta-L-rhamnose; dTDP-glucose; dTDP-6-deoxy-beta-L-talose; dTDP-L-rhamnose; dTDP-4-amino-4,6-dideoxy-D-glucose; dTDP-D-glucuronate; dTDP-3,4-dioxo-2,6-dideoxy-D-glucose; dTDP-D-fucose; dTDP-4-dimethylamino-4,6-dideoxy-5-C-methyl-D-allose; dTDP-4-oxo-5-C-methyl-L-rhamnose; dTDP-4-amino-4,6-dideoxy-5-C-methyl-D-allose; dTDP-4-oxo-6-deoxy-D-glucose; dTDP-3-oxo-6-deoxy-D-glucose; dTDP-3-oxo-4,6-dideoxy-D-glucose; dTDP-3-amino-3,4,6-trideoxy-D-glucose; dTDP-D-desosamine; dTDP-6-deoxy-D-allose; dTDP-3-methyl-4-oxo-2,6-dideoxy-L-allose; dTDP-L-mycarose; Maltol; dTDP-L-megosamine; dTDP-L-olivose; dTDP-L-oleandrose; dTDP-4-oxo-2,6-dideoxy-D-glucose; dTDP-3-amino-3,6-dideoxy-D-glucose; dTDP-4-oxo-6-deoxy-D-allose; dTDP-4-oxo-2,6-dideoxy-L-mannose; dTDP-4-oxo-2,6-dideoxy-D-allose; dTDP-D-mycaminose; dTDP-3-amino-2,3,6-trideoxy-4-keto-D-glucose; dTDP-5-dimethyl-L-lyxose; dTDP-3-oxo-2,6-dideoxy-D-glucose; dTDP-2,6-dideoxy-D-kanosamine; dTDP-D-angolosamine; dTDP-4-oxo-2,3,6-trideoxy-D-glucose; dTDP-4-amino-2,3,4,6-tetradeoxy-D-glucose; dTDP-D-forosamine; dTDP-3-methyl-4-oxo-2,6-dideoxy-D-glucose; dTDP-3-amino-3,6-dideoxy-alpha-D-galactopyranose; dTDP-3-dimethylamino-3,6-dideoxy-alpha-D-galactopyranose; dTDP-3-dehydro-6-deoxy-alpha-D-galactopyranose; dTDP-3-acetamido-3,6-dideoxy-alpha-D-galactopyranose; dTDP-alpha-D-fucofuranose; dTDP-3-O-methyl-4-oxo-2,6-dideoxy-L-mannose; dTDP-3-N,N-dimethylamino-2,3,6-trideoxy-4-keto-D-glucose; dTDP-3-N,N-dimethylamino-4-oxo-2,3,6-trideoxy-L-allose; dTDP-4-hydroxyamino-4,6-dideoxy-alpha-D-glucose; dTDP-4-deoxy-4-thio-alpha-D-digitoxose; dTDP-3-O-methyl-beta-L-rhamnose; dTDP-4-oxo-alpha-D-xylose; dTDP-4-oxo-2-deoxy-alpha-D-pentos-2-ene; dTDP-4-oxo-2-deoxy-beta-L-xylose; dTDP-4-amino-2,4-dideoxy-beta-L-xylose; dTDP-4-methylamino-2,4-dideoxy-beta-L-xylose; dTDP-4-ethylamino-3-O-methyl-2,4-dideoxy-L-threo-pentopyranose; dTDP-3-methyl-4-oxo-alpha-D-ribopyranose; dTDP-madurosamine

The pathway described above: Polyketide sugar unit biosynthesis - Melioribacter roseus
KEGG pathway mro00523
Class: Metabolism > Metabolism of terpenoids and polyketides

Modules complete in this genome
  dTDP-L-Rha biosynthesis, Glc-1P => dTDP-L-Rha (M00793)

Related pathways
  Novobiocin biosynthesis; Amino sugar and nucleotide sugar metabolism; Streptomycin biosynthesis
